A KEGG organism pathway
Organism: Komagataeibacter sucrofermentans (Prokaryotes > Bacteria > Alphaproteobacteria > Komagataeibacter)
Projected from a reference pathway through KEGG orthologs, so not all of it need apply to this organism.

Reactions:
- trans-Cinnamate => cis-3-(3-Carboxyethenyl)-3,5-cyclohexadiene-1,2-diol. trans-Cinnamate + Oxygen + NADH + H+ <=> cis-3-(3-Carboxyethenyl)-3,5-cyclohexadiene-1,2-diol + NAD+ (R06783, EC 1.14.12.19). Catalysed by 3-phenylpropionate/trans-cinnamate dioxygenase ferredoxin reductase component: ACM0P6_15590.
- Phenylpropanoate => cis-3-(Carboxy-ethyl)-3,5-cyclo-hexadiene-1,2-diol. Phenylpropanoate + Oxygen + NADH + H+ <=> cis-3-(Carboxy-ethyl)-3,5-cyclo-hexadiene-1,2-diol + NAD+ (R06782, EC 1.14.12.19). Catalysed by 3-phenylpropionate/trans-cinnamate dioxygenase ferredoxin reductase component: ACM0P6_15590.
- Phenylpyruvate <=> L-Phenylalanine. L-Phenylalanine + 2-Oxoglutarate <=> Phenylpyruvate + L-Glutamate (R00694, EC 2.6.1.1, 2.6.1.9). Catalysed by aspartate aminotransferase: ACM0P6_00390, ACM0P6_00655, ACM0P6_05590, ACM0P6_05595; histidinol-phosphate aminotransferase: hisC (ACM0P6_00610), hisC (ACM0P6_10875).
- D-Phenylalanine => Phenylpyruvate. D-Phenylalanine + H2O + Quinone <=> Phenylpyruvate + Ammonia + Hydroquinone (R01374, EC 1.4.5.1). Catalysed by D-amino-acid dehydrogenase: ACM0P6_01165, ACM0P6_08005.
- L-Phenylalanine => Phenethylamine. L-Phenylalanine <=> Phenethylamine + CO2 (R00699, EC 4.1.1.28). Catalysed by aromatic-L-amino-acid/L-tryptophan decarboxylase: ACM0P6_03245.
- Phenethylamine <=> Phenylacetaldehyde. Phenethylamine + Oxygen + H2O <=> Phenylacetaldehyde + Ammonia + Hydrogen peroxide (R02613, EC 1.4.3.4). Catalysed by monoamine oxidase: ACM0P6_01480.

The pathway described above: Phenylalanine metabolism - Komagataeibacter sucrofermentans
KEGG pathway ksu00360
Class: Metabolism > Amino acid metabolism
